A KEGG organism pathway
Organism: Legionella micdadei (Prokaryotes > Bacteria > other Gammaproteobacteria > Legionella)
Projected from a reference pathway through KEGG orthologs, so not all of it need apply to this organism.

Reaction sequence 1
1. IMP => Xanthosine 5'-phosphate. IMP + NAD+ + H2O <=> Xanthosine 5'-phosphate + NADH + H+ (R01130, EC 1.1.1.205). Catalysed by IMP dehydrogenase: LMI_0172, guaB (LMI_1901).
2. Xanthosine 5'-phosphate => GMP. ATP + Xanthosine 5'-phosphate + Ammonia <=> AMP + Diphosphate + GMP (R01230, EC 6.3.5.2). Catalysed by GMP synthase (glutamine-hydrolysing): guaA (LMI_1900). Alternatively: ATP + Xanthosine 5'-phosphate + L-Glutamine + H2O <=> AMP + Diphosphate + GMP + L-Glutamate (R01231, EC 6.3.5.2). Catalysed by GMP synthase (glutamine-hydrolysing): guaA.
3. GMP <=> GDP. ATP + GMP <=> ADP + GDP (R00332, EC 2.7.4.8). Catalysed by guanylate kinase: gmk (LMI_2642).
4. GDP <=> GTP. ATP + GDP <=> ADP + GTP (R00330, EC 2.7.4.6). Catalysed by nucleoside-diphosphate kinase: ndk (LMI_1489).

Reaction sequence 2
1. IMP => N6-(1,2-Dicarboxyethyl)-AMP. GTP + IMP + L-Aspartate <=> GDP + Orthophosphate + N6-(1,2-Dicarboxyethyl)-AMP (R01135, EC 6.3.4.4). Catalysed by adenylosuccinate synthase: purA (LMI_0832).
2. N6-(1,2-Dicarboxyethyl)-AMP => AMP. N6-(1,2-Dicarboxyethyl)-AMP <=> Fumarate + AMP (R01083, EC 4.3.2.2). Catalysed by adenylosuccinate lyase: purB (LMI_2088).
3. AMP <=> ADP. ATP + AMP <=> 2 ADP (R00127, EC 2.7.4.3). Catalysed by adenylate kinase: adk (LMI_1819).
4. ADP <=> ATP. ATP + NDP <=> ADP + Nucleoside triphosphate (R00331, EC 2.7.4.6). Catalysed by nucleoside-diphosphate kinase: ndk.

Reaction sequence 3
1. ADP => dADP. dADP + Thioredoxin disulfide + H2O <=> Thioredoxin + ADP (R02017, EC 1.17.4.1). Catalysed by ribonucleoside-diphosphate reductase alpha chain: nrdA (LMI_1116); ribonucleoside-diphosphate reductase beta chain: nrdB (LMI_1115).
2. dADP <=> dATP. ATP + dADP <=> ADP + dATP (R01137, EC 2.7.4.6). Catalysed by nucleoside-diphosphate kinase: ndk.
3. New starting compound: GDP => dGDP. dGDP + Thioredoxin disulfide + H2O <=> GDP + Thioredoxin (R02019, EC 1.17.4.1). Catalysed by ribonucleoside-diphosphate reductase alpha chain: nrdA; ribonucleoside-diphosphate reductase beta chain: nrdB.
4. dGDP <=> dGTP. ATP + dGDP <=> ADP + dGTP (R01857, EC 2.7.4.6). Catalysed by nucleoside-diphosphate kinase: ndk.
5. New starting compound: CDP => dCDP. dCDP + Thioredoxin disulfide + H2O <=> Thioredoxin + CDP (R02024, EC 1.17.4.1). Catalysed by ribonucleoside-diphosphate reductase alpha chain: nrdA; ribonucleoside-diphosphate reductase beta chain: nrdB.
6. dCDP => dCTP. ATP + dCDP <=> ADP + dCTP (R02326, EC 2.7.4.6). Catalysed by nucleoside-diphosphate kinase: ndk.
7. New starting compound: UDP => dUDP. dUDP + Thioredoxin disulfide + H2O <=> Thioredoxin + UDP (R02018, EC 1.17.4.1). Catalysed by ribonucleoside-diphosphate reductase alpha chain: nrdA; ribonucleoside-diphosphate reductase beta chain: nrdB.
8. dUDP => dUTP. ATP + dUDP <=> ADP + dUTP (R02331, EC 2.7.4.6). Catalysed by nucleoside-diphosphate kinase: ndk.

Reaction sequence 4
1. 5-Phospho-alpha-D-ribose 1-diphosphate + L-Glutamine => 5-Phosphoribosylamine. 5-Phosphoribosylamine + Diphosphate + L-Glutamate <=> L-Glutamine + 5-Phospho-alpha-D-ribose 1-diphosphate + H2O (R01072, EC 2.4.2.14). Catalysed by amidophosphoribosyltransferase: purF (LMI_0627).
2. 5-Phosphoribosylamine => 5'-Phosphoribosylglycinamide. ATP + 5-Phosphoribosylamine + Glycine <=> ADP + Orthophosphate + 5'-Phosphoribosylglycinamide (R04144, EC 6.3.4.13). Catalysed by phosphoribosylamine---glycine ligase: purD (LMI_0626).
3. 5'-Phosphoribosylglycinamide => 5'-Phosphoribosyl-N-formylglycinamide. 10-Formyltetrahydrofolate + 5'-Phosphoribosylglycinamide <=> Tetrahydrofolate + 5'-Phosphoribosyl-N-formylglycinamide (R04325, EC 2.1.2.2). Catalysed by phosphoribosylglycinamide formyltransferase 1: purN (LMI_0625).
4. 5'-Phosphoribosyl-N-formylglycinamide => 2-(Formamido)-N1-(5'-phosphoribosyl)acetamidine. ATP + 5'-Phosphoribosyl-N-formylglycinamide + L-Glutamine + H2O <=> ADP + Orthophosphate + 2-(Formamido)-N1-(5'-phosphoribosyl)acetamidine + L-Glutamate (R04463, EC 6.3.5.3). Catalysed by phosphoribosylformylglycinamidine synthase subunit PurQ / glutaminase: purQ (LMI_0629); phosphoribosylformylglycinamidine synthase subunit PurL: purL (LMI_0631).
5. 2-(Formamido)-N1-(5'-phosphoribosyl)acetamidine => Aminoimidazole ribotide. ATP + 2-(Formamido)-N1-(5'-phosphoribosyl)acetamidine <=> ADP + Orthophosphate + Aminoimidazole ribotide (R04208, EC 6.3.3.1). Catalysed by phosphoribosylformylglycinamidine cyclo-ligase: purM (LMI_0630).
6. Aminoimidazole ribotide => 5-Carboxyamino-1-(5-phospho-D-ribosyl)imidazole. ATP + Aminoimidazole ribotide + HCO3- <=> ADP + Orthophosphate + 5-Carboxyamino-1-(5-phospho-D-ribosyl)imidazole (R07404, EC 6.3.4.18). Catalysed by 5-(carboxyamino)imidazole ribonucleotide synthase: purK (LMI_2280).
7. 5-Carboxyamino-1-(5-phospho-D-ribosyl)imidazole <=> 1-(5-Phospho-D-ribosyl)-5-amino-4-imidazolecarboxylate (R07405, EC 5.4.99.18). Catalysed by 5-(carboxyamino)imidazole ribonucleotide mutase: purE (LMI_2281).
8. 1-(5-Phospho-D-ribosyl)-5-amino-4-imidazolecarboxylate <=> 1-(5'-Phosphoribosyl)-5-amino-4-(N-succinocarboxamide)-imidazole. ATP + 1-(5-Phospho-D-ribosyl)-5-amino-4-imidazolecarboxylate + L-Aspartate <=> ADP + Orthophosphate + 1-(5'-Phosphoribosyl)-5-amino-4-(N-succinocarboxamide)-imidazole (R04591, EC 6.3.2.6). Catalysed by phosphoribosylaminoimidazole-succinocarboxamide synthase: purC (LMI_0628).
9. 1-(5'-Phosphoribosyl)-5-amino-4-(N-succinocarboxamide)-imidazole <=> 1-(5'-Phosphoribosyl)-5-amino-4-imidazolecarboxamide. 1-(5'-Phosphoribosyl)-5-amino-4-(N-succinocarboxamide)-imidazole <=> Fumarate + 1-(5'-Phosphoribosyl)-5-amino-4-imidazolecarboxamide (R04559, EC 4.3.2.2). Catalysed by adenylosuccinate lyase: purB.
10. 1-(5'-Phosphoribosyl)-5-amino-4-imidazolecarboxamide => 1-(5'-Phosphoribosyl)-5-formamido-4-imidazolecarboxamide. 10-Formyltetrahydrofolate + 1-(5'-Phosphoribosyl)-5-amino-4-imidazolecarboxamide <=> Tetrahydrofolate + 1-(5'-Phosphoribosyl)-5-formamido-4-imidazolecarboxamide (R04560, EC 2.1.2.3). Catalysed by phosphoribosylaminoimidazolecarboxamide formyltransferase / IMP cyclohydrolase: purH (LMI_0801).
11. 1-(5'-Phosphoribosyl)-5-formamido-4-imidazolecarboxamide <=> IMP. IMP + H2O <=> 1-(5'-Phosphoribosyl)-5-formamido-4-imidazolecarboxamide (R01127, EC 3.5.4.10). Catalysed by phosphoribosylaminoimidazolecarboxamide formyltransferase / IMP cyclohydrolase: purH.

Reaction sequence 5 (genes listed for only part of it)
1. AMP => IMP. Reaction R00181. No gene is listed for this step.
2. IMP => Inosine. IMP + H2O <=> Inosine + Orthophosphate (R01126, EC 3.1.3.5). Catalysed by 5'/3'-nucleotidase: surE (LMI_1356).
3. From the substrate of step 1: AMP => Adenosine. AMP + H2O <=> Adenosine + Orthophosphate (R00183, EC 3.1.3.5). Catalysed by 5'/3'-nucleotidase: surE.
4. Adenosine => Inosine. Adenosine + H2O <=> Inosine + Ammonia (R01560, EC 3.5.4.4). Catalysed by adenosine deaminase: add (LMI_0834), LMI_2762; purine-nucleoside/S-methyl-5'-thioadenosine phosphorylase / adenosine deaminase: LMI_1836.
5. Inosine <=> Hypoxanthine. Inosine + Orthophosphate <=> Hypoxanthine + alpha-D-Ribose 1-phosphate (R01863, EC 2.4.2.1). Catalysed by purine-nucleoside phosphorylase: xapA (LMI_1795); purine-nucleoside/S-methyl-5'-thioadenosine phosphorylase / adenosine deaminase: LMI_1836.
6. Hypoxanthine => Xanthine. Reaction R01768 or R01769. No gene is listed for this step.
7. Xanthine => Urate. Reaction R02103 or R02107. No gene is listed for this step.

Reaction sequence 6 (genes listed for only part of it)
1. GMP => Guanosine. GMP + H2O <=> Guanosine + Orthophosphate (R01227, EC 3.1.3.5). Catalysed by 5'/3'-nucleotidase: surE.
2. Guanosine <=> Guanine. Guanosine + Orthophosphate <=> Guanine + alpha-D-Ribose 1-phosphate (R02147, EC 2.4.2.1). Catalysed by purine-nucleoside phosphorylase: xapA; purine-nucleoside/S-methyl-5'-thioadenosine phosphorylase / adenosine deaminase: LMI_1836.
3. Guanine => Xanthine. Reaction R01676. No gene is listed for this step.
4. Xanthine => Urate. Reaction R02103 or R02107. No gene is listed for this step.

Further reactions
D-Ribose 5-phosphate => 5-Phospho-alpha-D-ribose 1-diphosphate. ATP + D-Ribose 5-phosphate <=> AMP + 5-Phospho-alpha-D-ribose 1-diphosphate (R01049, EC 2.7.6.1). Catalysed by ribose-phosphate pyrophosphokinase: prs (LMI_0299), LMI_1991.
Hypoxanthine => IMP. IMP + Diphosphate <=> Hypoxanthine + 5-Phospho-alpha-D-ribose 1-diphosphate (R01132, EC 2.4.2.8). Catalysed by hypoxanthine phosphoribosyltransferase: LMI_1523.
Adenine <=> Deoxyadenosine. Deoxyadenosine + Orthophosphate <=> Adenine + 2-Deoxy-D-ribose 1-phosphate (R02557, EC 2.4.2.1). Catalysed by purine-nucleoside phosphorylase: xapA.
dAMP <=> dADP. ATP + dAMP <=> ADP + dADP (R01547, EC 2.7.4.3). Catalysed by adenylate kinase: adk.
dAMP <=> Deoxyadenosine. dAMP + H2O <=> Deoxyadenosine + Orthophosphate (R02088, EC 3.1.3.5). Catalysed by 5'/3'-nucleotidase: surE.
Deoxyadenosine => Deoxyinosine. Deoxyadenosine + H2O <=> Deoxyinosine + Ammonia (R02556, EC 3.5.4.4). Catalysed by adenosine deaminase: add, LMI_2762.
Deoxyinosine <=> Hypoxanthine. Deoxyinosine + Orthophosphate <=> Hypoxanthine + 2-Deoxy-D-ribose 1-phosphate (R02748, EC 2.4.2.1). Catalysed by purine-nucleoside phosphorylase: xapA.
Adenosine <=> Adenine. Adenosine + Orthophosphate <=> Adenine + alpha-D-Ribose 1-phosphate (R01561, EC 2.4.2.1). Catalysed by purine-nucleoside phosphorylase: xapA; purine-nucleoside/S-methyl-5'-thioadenosine phosphorylase / adenosine deaminase: LMI_1836.
Xanthine => Xanthosine 5'-phosphate. Xanthosine 5'-phosphate + Diphosphate <=> Xanthine + 5-Phospho-alpha-D-ribose 1-diphosphate (R02142, EC 2.4.2.8). Catalysed by hypoxanthine phosphoribosyltransferase: LMI_1523.
Xanthosine 5'-phosphate => Xanthosine. Xanthosine 5'-phosphate + H2O <=> Xanthosine + Orthophosphate (R02719, EC 3.1.3.5). Catalysed by 5'/3'-nucleotidase: surE.
Xanthosine <=> Xanthine. Xanthosine + Orthophosphate <=> Xanthine + alpha-D-Ribose 1-phosphate (R02297, EC 2.4.2.1). Catalysed by purine-nucleoside phosphorylase: xapA.
P1,P4-Bis(5'-adenosyl)tetraphosphate => ADP. P1,P4-Bis(5'-adenosyl)tetraphosphate + H2O <=> 2 ADP (R00125, EC 3.6.1.41). Catalysed by bis(5'-nucleosyl)-tetraphosphatase (symmetrical): apaH (LMI_3097).
ATP => 3',5'-Cyclic AMP. ATP <=> 3',5'-Cyclic AMP + Diphosphate (R00089, EC 4.6.1.1). Catalysed by adenylate cyclase: LMI_0579, LMI_1999.
3',5'-Cyclic AMP => AMP. 3',5'-Cyclic AMP + H2O <=> AMP (R00191, EC 3.1.4.53). Catalysed by 3',5'-cyclic-AMP phosphodiesterase: LMI_1865.
Guanine => GMP. GMP + Diphosphate <=> Guanine + 5-Phospho-alpha-D-ribose 1-diphosphate (R01229, EC 2.4.2.8). Catalysed by hypoxanthine phosphoribosyltransferase: LMI_1523.
dGTP => dGMP. dGTP + H2O <=> dGMP + Diphosphate (R01855, EC 3.6.1.-). Catalysed by XTP/dITP diphosphohydrolase: LMI_0650.
dGMP <=> Deoxyguanosine. dGMP + H2O <=> Deoxyguanosine + Orthophosphate (R01968, EC 3.1.3.5). Catalysed by 5'/3'-nucleotidase: surE.
dGMP <=> dGDP. ATP + dGMP <=> ADP + dGDP (R02090, EC 2.7.4.8). Catalysed by guanylate kinase: gmk.
N6-Succino-2-amino-2'-deoxyadenylate => dZMP. N6-Succino-2-amino-2'-deoxyadenylate <=> dZMP + Fumarate (R12851, EC 4.3.2.2). Catalysed by adenylosuccinate lyase: purB.
dZMP => dZDP. dZMP + ATP <=> dZDP + ADP (R12852, EC 2.7.4.8). Catalysed by guanylate kinase: gmk.
dZDP => dZTP. dZDP + ATP <=> dZTP + ADP (R12853, EC 2.7.4.6). Catalysed by nucleoside-diphosphate kinase: ndk.
Deoxyguanosine <=> Guanine. Deoxyguanosine + Orthophosphate <=> Guanine + 2-Deoxy-D-ribose 1-phosphate (R01969, EC 2.4.2.1). Catalysed by purine-nucleoside phosphorylase: xapA.
dGTP => Deoxyguanosine. dGTP + H2O <=> Deoxyguanosine + Triphosphate (R01856, EC 3.1.5.1). Catalysed by dGTPase: LMI_2341.
GTP => Guanosine 3'-diphosphate 5'-triphosphate. ATP + GTP <=> AMP + Guanosine 3'-diphosphate 5'-triphosphate (R00429, EC 2.7.6.5). Catalysed by GTP pyrophosphokinase: relA (LMI_1559); GTP diphosphokinase / guanosine-3',5'-bis(diphosphate) 3'-diphosphatase: spoT (LMI_2639).
Guanosine 3',5'-bis(diphosphate) <=> GDP. Guanosine 3',5'-bis(diphosphate) + H2O <=> GDP + Diphosphate (R00336, EC 3.1.7.2). Catalysed by GTP diphosphokinase / guanosine-3',5'-bis(diphosphate) 3'-diphosphatase: spoT.
GTP => 3',5'-Cyclic GMP. GTP <=> 3',5'-Cyclic GMP + Diphosphate (R00434, EC 4.6.1.1). Catalysed by adenylate cyclase: LMI_0579, LMI_1999.
IDP <=> ITP. ATP + IDP <=> ADP + ITP (R00722, EC 2.7.4.6). Catalysed by nucleoside-diphosphate kinase: ndk.
ITP => IMP. ITP + H2O <=> IMP + Diphosphate (R00720, EC 3.6.1.66). Catalysed by XTP/dITP diphosphohydrolase: LMI_0650.
ADP-ribose => D-Ribose 5-phosphate. ADP-ribose + H2O <=> AMP + D-Ribose 5-phosphate (R01054, EC 3.6.1.13, 3.6.1.-). Catalysed by ADP-ribose diphosphatase: LMI_2688; ADP compounds hydrolase: nudE (LMI_0792).
alpha-D-Ribose 1-phosphate <=> D-Ribose 5-phosphate (R01057, EC 5.4.2.2, 5.4.2.7). Catalysed by phosphopentomutase: deoB (LMI_0375); phosphomannomutase / phosphoglucomutase: algC (LMI_0645).
XTP => Xanthosine 5'-phosphate. XTP + H2O <=> Xanthosine 5'-phosphate + Diphosphate (R02720, EC 3.6.1.66). Catalysed by XTP/dITP diphosphohydrolase: LMI_0650.
dIDP <=> dITP. ATP + dIDP <=> ADP + dITP (R03530, EC 2.7.4.6). Catalysed by nucleoside-diphosphate kinase: ndk.
dITP => 2'-Deoxyinosine 5'-phosphate. dITP + H2O <=> 2'-Deoxyinosine 5'-phosphate + Diphosphate (R03531, EC 3.6.1.66). Catalysed by XTP/dITP diphosphohydrolase: LMI_0650.
3'-AMP => Adenosine. 3'-AMP + H2O <=> Adenosine + Orthophosphate (R01562, EC 3.1.3.6). Catalysed by 5'/3'-nucleotidase: surE.
Guanosine 3'-phosphate => Guanosine. Guanosine 3'-phosphate + H2O <=> Guanosine + Orthophosphate (R02148, EC 3.1.3.6). Catalysed by 5'/3'-nucleotidase: surE.

The pathway described above: Purine metabolism - Legionella micdadei
KEGG pathway tmc00230
Class: Metabolism > Nucleotide metabolism

Modules complete in this genome
Adenine ribonucleotide biosynthesis, IMP => ADP,ATP (M00049)
Guanine ribonucleotide biosynthesis, IMP => GDP,GTP (M00050)
Deoxyribonucleotide biosynthesis, ADP/GDP/CDP/UDP => dATP/dGTP/dCTP/dUTP (M00053)
PRPP biosynthesis, ribose-5P => PRPP (M00005)
